Chloroalkane and chloroalkene degradation in Peptoniphilus vaginalis
Subsystem of 1756987.3 (emmamglass/ProbioticsAndWomensHealth), a genome-scale metabolic model of Peptoniphilus vaginalis. It holds 3 reactions and 2 genes.
The model file names no subsystems; reactions are grouped by the subsystem or pathway that their identifiers have in BiGG, VMH, KEGG or MetaCyc, so a group may be only a fragment of its pathway.
Gene identifiers with a prefix, such as fva:FV113G1_28420, appear to be sequence matches in KEGG and can belong to other species.

reaction | equation | compartment | EC | gene rule | PMID
rxn06926_c: Reduced Ferredoxin:Acetylene Oxidoreductase (Atp-Hydrolysing) | Ethyne + H2O + ATP + H+ + Reducedferredoxin <=> Ethylene + ADP + Phosphate + Oxidizedferredoxin | cytosol | 1.18.6.1 | fva:FV113G1_28420 | -
rxn06890_c: rxn06890 | cis-3-Chloroallyl aldehyde + H2O => cis-3-Chloroacrylic acid + 3 H+ | cytosol | 1.2.1.3 | phar:NCTC13077_00186 | -
rxn03598_c: Chloroacetaldehyde:NAD+ oxidoreductase | 2-Chloroethanal + H2O + NAD <=> Chloroacetic acid + NADH + 2 H+ | cytosol | 1.2.1.-, 1.2.1.3 | phar:NCTC13077_00186 | -